UDP-alpha-D-glucuronate biosynthesis in Saccharophagus degradans 2-40

Class: Nucleotide-sugar biosynthesis. Proteins placed by automatic annotation (unreviewed entries).

Sub-pathway: UDP-alpha-D-glucuronate from UDP-alpha-D-glucose
Step 1 of 1: UDP-glucose 6-dehydrogenase (EC 1.1.1.22). Genes: Sde_2115 (Q21IV4)
  UDP-alpha-D-glucose + 2 NAD(+) + H2O = UDP-alpha-D-glucuronate + 2 NADH + 3 H(+) [RHEA:23596]
